GDP-L-fucose biosynthesis via de novo pathway in Pseudogulbenkiania subflava DSM 22618

Class: Nucleotide-sugar biosynthesis. Proteins placed by automatic annotation (unreviewed entries).

Sub-pathway: GDP-L-fucose from GDP-alpha-D-mannose
Step 2 of 2: GDP-L-fucose synthase (EC 1.1.1.271). Genes: fcl (SAMN02745746_00649, A0A1Y6B9X6)
  GDP-beta-L-fucose + NADP(+) = GDP-4-dehydro-alpha-D-rhamnose + NADPH + H(+) [RHEA:18885]
